Organism: Parageobacillus caldoxylosilyticus NBRC 107762. Proteins placed by automatic annotation (unreviewed entries).

Other members. Genes: mmgB (GCA01S_004_00400, A0A023DAS3)

Pathway: butanoate metabolism (lipid metabolism) in Parageobacillus caldoxylosilyticus NBRC 107762.
